Vitamin B6 metabolism - Tatumella sp. TA1
KEGG pathway tatu00750
Organism: Tatumella sp. TA1 (Prokaryotes > Bacteria > Enterobacteria > Tatumella)
Projected from a reference pathway through KEGG orthologs, so not all of it need apply to this organism.
Only part of this genome's gene assignments is listed here.
Class: Metabolism > Metabolism of cofactors and vitamins

Pyridoxal phosphate biosynthesis, erythrose-4P => pyridoxal-P (module M00124, complete in this genome)
1) D-Erythrose 4-phosphate <=> 4-Phospho-D-erythronate. Reaction R01825.
2) 4-Phospho-D-erythronate <=> 2-Oxo-3-hydroxy-4-phosphobutanoate. 4-Phospho-D-erythronate + NAD+ <=> 2-Oxo-3-hydroxy-4-phosphobutanoate + NADH + H+ (R04210, EC 1.1.1.290). Catalysed by erythronate-4-phosphate dehydrogenase: pdxB (EFZ10_09600).
3) 2-Oxo-3-hydroxy-4-phosphobutanoate <=> O-Phospho-4-hydroxy-L-threonine. O-Phospho-4-hydroxy-L-threonine + 2-Oxoglutarate <=> 2-Oxo-3-hydroxy-4-phosphobutanoate + L-Glutamate (R05085, EC 2.6.1.52). Catalysed by phosphoserine aminotransferase: serC (EFZ10_05080).
4) O-Phospho-4-hydroxy-L-threonine => 2-Amino-3-oxo-4-phosphonooxybutyrate. O-Phospho-4-hydroxy-L-threonine + NAD+ <=> 2-Amino-3-oxo-4-phosphonooxybutyrate + NADH + H+ (R05681, EC 1.1.1.262). Catalysed by 4-hydroxythreonine-4-phosphate dehydrogenase: pdxA (EFZ10_02820).
5) 2-Amino-3-oxo-4-phosphonooxybutyrate => 3-Amino-2-oxopropyl phosphate. 2-Amino-3-oxo-4-phosphonooxybutyrate <=> 3-Amino-2-oxopropyl phosphate + CO2 (R07406, EC 1.1.1.262). Catalysed by 4-hydroxythreonine-4-phosphate dehydrogenase: pdxA.
6) 3-Amino-2-oxopropyl phosphate => Pyridoxine phosphate. Reaction R05838.
7) Pyridoxine phosphate => Pyridoxal phosphate. Pyridoxine phosphate + Oxygen <=> Hydrogen peroxide + Pyridoxal phosphate (R00278, EC 1.4.3.5). Catalysed by pyridoxamine 5'-phosphate oxidase: pdxH (EFZ10_07750).

Further reactions
  Pyridoxal => Pyridoxal phosphate. ATP + Pyridoxal <=> ADP + Pyridoxal phosphate (R00174, EC 2.7.1.35). Catalysed by pyridoxine kinase: pdxY (EFZ10_07740).
  Pyridoxine <=> Pyridoxal. Pyridoxine + Oxygen <=> Pyridoxal + Hydrogen peroxide (R01711, EC 1.4.3.5). Catalysed by pyridoxamine 5'-phosphate oxidase: pdxH.
  Pyridoxine => Pyridoxine phosphate. ATP + Pyridoxine <=> ADP + Pyridoxine phosphate (R01909, EC 2.7.1.35). Catalysed by pyridoxine kinase: pdxY.
  Pyridoxamine phosphate => Pyridoxal phosphate. Pyridoxamine phosphate + H2O + Oxygen <=> Pyridoxal phosphate + Ammonia + Hydrogen peroxide (R00277, EC 1.4.3.5). Catalysed by pyridoxamine 5'-phosphate oxidase: pdxH.
  Pyridoxamine <=> Pyridoxal. Pyridoxamine + H2O + Oxygen <=> Pyridoxal + Ammonia + Hydrogen peroxide (R01710, EC 1.4.3.5). Catalysed by pyridoxamine 5'-phosphate oxidase: pdxH.
  Pyridoxamine => Pyridoxamine phosphate. ATP + Pyridoxamine <=> ADP + Pyridoxamine phosphate (R02493, EC 2.7.1.35). Catalysed by pyridoxine kinase: pdxY.

Modules complete in this genome
  Pyridoxal phosphate biosynthesis, erythrose-4P => pyridoxal-P (M00124)
